Organism: Lotus japonicus
Source: MapMan bin assignment (PLAZA 5.0)

Medium-chain acyl-ACP synthetase (2):
Lj4g0014913, Lj6g0003386

MapMan bin: Lipid metabolism > fatty acid biosynthesis > plastidial fatty acid synthase (ptFAS) system > elongation of exogenous fatty acid chains
Identifier: 5.1.4.6
Parent bin: Lipid metabolism > fatty acid biosynthesis > plastidial fatty acid synthase (ptFAS) system
Child terms with annotated genes: Lipid metabolism > fatty acid biosynthesis > plastidial fatty acid synthase (ptFAS) system > elongation of exogenous fatty acid chains > medium-chain acyl-ACP synthetase (2)
